# Amino acid metabolism > serine group amino acid biosynthesis > cysteine > O-acetylserine sulfydrylase (OASS)

Organism: Glycine max
Source: MapMan bin assignment (MapMan store resource 533)

Genes assigned to this bin (6):
LOC100794958, LOC100815330, LOC547631, OAS-TL1, OAS-TL2, OAS-TL4

Identifier: 4.4.2.2
Parent bin: Amino acid metabolism > serine group amino acid biosynthesis > cysteine
